Cationic antimicrobial peptide (CAMP) resistance - Castellaniella defragrans
KEGG pathway cdn01503
Organism: Castellaniella defragrans (Prokaryotes > Bacteria > Betaproteobacteria > Castellaniella)
Derived from the reference map by orthology, which does not show that the pathway is active here.
Class: Human Diseases > Drug resistance: antimicrobial

Cationic antimicrobial peptides (CAMPs) play an important role in host defense against microbial infection and are key components of the innate immune response. These are found among all classes of life ranging from prokaryotes to humans. In addition to the natural peptides, thousands of synthetic variants have been produced. CAMPs weaken the integrity of the bacterial inner and outer membranes and subsequently kill bacterial cells. On the other hand, bacteria have developed a number of mechanisms against CAMPs. These resistance mechanisms include decreased affinity to CAMPs by substitution of anionic cell surface constituents with cationic molecules; biosynthesis and crosslinking of cell envelope components; external trapping mechanisms that bind or neutralize the CAMPs by direct secretion of proteins, or the release of CAMPs binding molecules from the host cell surface; membrane efflux pumps; and production of peptidases.

Interactions and regulation (reference wiring, genes placed by orthology)
* Key: -> activation, -| inhibition, => induced expression, =| repressed expression, --- binding, -+- dissociation, ..> indirect effect, -/- lost interaction, ... state change.
* BN940_08036 [prtC]/BN940_18241 [prtC] -| LL-37
* BN940_08316 [acrA]/BN940_09756 [acrA] --- BN940_08311 [acrB]/BN940_09761 [acrB]
* the complex of BN940_08316 [acrA]/BN940_09756 [acrA] + BN940_08311 [acrB]/BN940_09761 [acrB] --- BN940_08301 [tolC]
* BN940_09941 [lpxA] -> KDO2-lipid A

Genes
* BN940_08036: Neutral zinc metallopeptidase [K01406; EC 3.4.24.40]
* BN940_18241: Alkaline phosphatase [K01406; EC 3.4.24.40]
* BN940_15106: N-acetylmuramoyl-L-alanine amidase [K01448; EC 3.5.1.28]
* BN940_17036: N-acetylmuramoyl-L-alanine amidase [K01448; EC 3.5.1.28]
* BN940_05451: HtrA protease/chaperone protein [K04771; EC 3.4.21.107]
* BN940_01546: Periplasmic thiol:disulfide interchange protein DsbA [K03673; EC 1.8.4.15]
* BN940_08316: efflux transporter, RND family, MFP subunit, putative [K03585]
* BN940_09756: RND efflux system, membrane fusion protein CmeA [K03585]
* BN940_08311: Acriflavin resistance protein [K18138]
* BN940_09761: RND efflux system, inner membrane transporter CmeB [K18138]
* BN940_08301: Type I secretion outer membrane protein, TolC precursor [K12340]
* BN940_09941: Acyl-[acyl-carrier-protein]--UDP-N-acetylglucosamine O-acyltransferase [K00677; EC 2.3.1.129]
